Organism: Mus musculus
Source: TargetScanHuman 8.0
Method: default predictions from seed matches in 3' UTRs; a lower score predicts stronger repression; sites lie in this species' sequence aligned to the human 3' UTR, and genes are matched by the human symbol

Cumulative weighted context++ score -0.4 or lower (40):
Ak4, Alpl, Ankfy1, Ap1s2, Arhgef39, C9orf47, Cacng2, Camk1, Chp1, Cox5a, Crat, Dhh, Dnajc13, Efnb3, Ephb6, Fhip1b, Grin2b, Hapln1, Hoxc8, Lmod3, Mapre2, Nr3c1, Nrbf2, Nrg3, Pid1,
Prxl2c, Rap2c, Rer1, Sec61a2, Slc43a1, Smim13, Smoc1, Sox11, Srp19, Ssr3, Ssrp1, St7, Zfp521, Zfp629, ZNF660

Score from -0.4 to -0.2 (117):
- Abcb10 (ATP-binding cassette, sub-family B member 10)
- Abraxas2 (BRISC complex subunit)
- AC104472.1
- Angpt1 (angiopoietin 1)
- Ankrd13a (ankyrin repeat domain 13a)
- Ap3m1 (adaptor-related protein complex 3, mu 1 subunit)
- Arcn1 (archain 1)
- Arl8b (ADP-ribosylation factor-like 8B)
- Arx (aristaless related homeobox)
- Atf2 (activating transcription factor 2)
- Bcl2 (B cell leukemia/lymphoma 2)
- C16orf72
- C8orf86
- C9orf72 (C9orf72, member of C9orf72-SMCR8 complex)
- Ccdc120 (coiled-coil domain containing 120)
- Cdh4 (cadherin 4)
- Chn2 (chimerin 2)
- Coro1c (coronin, actin binding protein 1C)
- Cplx2 (complexin 2)
- Cpne8 (copine VIII)
- Creb5 (cAMP responsive element binding protein 5)
- Crkl (Crk like proto-oncogene, adaptor protein)
- Csgalnact2 (chondroitin sulfate N-acetylgalactosaminyltransferase 2)
- Ctnnbip1 (catenin beta interacting protein 1)
- Dcun1d3 (defective in cullin neddylation 1 domain containing 3)
- Dmtf1 (cyclin D binding myb like transcription factor 1)
- Dnm2 (dynamin 2)
- Dvl3 (dishevelled segment polarity protein 3)
- Efemp2 (epidermal growth factor-containing fibulin-like extracellular matrix protein 2)
- Efna5 (ephrin A5)
- Elavl3 (ELAV like RNA binding protein 3)
- Epha7 (Eph receptor A7)
- Esrrg (estrogen-related receptor gamma)
- Ezr (ezrin)
- Fam117b (family with sequence similarity 117, member B)
- Fam168b (family with sequence similarity 168, member B)
- Fbxl19 (F-box and leucine-rich repeat protein 19)
- Fgf20 (fibroblast growth factor 20)
- Fjx1 (four jointed box 1)
- Fnip1 (folliculin interacting protein 1)
- Foxc1 (forkhead box C1)
- Frs2 (fibroblast growth factor receptor substrate 2)
- Has2 (hyaluronan synthase 2)
- Hmga2 (high mobility group AT-hook 2)
- Hook3 (hook microtubule tethering protein 3)
- Hoxa3 (homeobox A3)
- Igf2r (insulin-like growth factor 2 receptor)
- Jarid2 (jumonji and AT-rich interaction domain containing 2)
- Klf12 (Kruppel-like transcription factor 12)
- Kmt5a (lysine methyltransferase 5A)
- Lamp1 (lysosomal-associated membrane protein 1)
- Mafg (Maf bZIP transcription factor G)
- Mall (mal, T cell differentiation protein-like)
- Map1lc3b (microtubule-associated protein 1 light chain 3 beta)
- Map3k3 (mitogen-activated protein kinase kinase kinase 3)
- Marchf3 (membrane associated ring-CH-type finger 3)
- Meis1 (Meis homeobox 1)
- Mllt3 (myeloid/lymphoid or mixed-lineage leukemia; translocated to, 3)
- Mmgt1 (membrane magnesium transporter 1)
- Mrpl35 (mitochondrial ribosomal protein L35)
- Mtmr6 (myotubularin related protein 6)
- Naa40 (N(alpha)-acetyltransferase 40, NatD catalytic subunit)
- Nbr1 (NBR1, autophagy cargo receptor)
- Ncoa7 (nuclear receptor coactivator 7)
- Ndrg3 (N-myc downstream regulated gene 3)
- Nova1 (NOVA alternative splicing regulator 1)
- Nr3c2 (nuclear receptor subfamily 3, group C, member 2)
- Nuak1 (NUAK family, SNF1-like kinase, 1)
- PBOV1
- Pcyox1l (prenylcysteine oxidase 1 like)
- Pcyt1b (phosphate cytidylyltransferase 1, choline, beta isoform)
- Pigg (phosphatidylinositol glycan anchor biosynthesis, class G)
- Pik3cb (phosphatidylinositol-4,5-bisphosphate 3-kinase catalytic subunit beta)
- Plag1 (pleiomorphic adenoma gene 1)
- Pou3f2 (POU domain, class 3, transcription factor 2)
- Ppp3r1 (protein phosphatase 3, regulatory subunit B, alpha isoform (calcineurin B, type I))
- Prrx1 (paired related homeobox 1)
- Ptprd (protein tyrosine phosphatase receptor type D)
- Pum2 (pumilio RNA-binding family member 2)
- Rab22a (RAB22A, member RAS oncogene family)
- Rab8a (RAB8A, member RAS oncogene family)
- Reep1 (receptor accessory protein 1)
- Rhobtb3 (Rho-related BTB domain containing 3)
- Rhot1 (ras homolog family member T1)
- Rnf170 (ring finger protein 170)
- RP11-366L20.2
- Rragc (Ras-related GTP binding C)
- Samd12 (sterile alpha motif domain containing 12)
- Samd5 (sterile alpha motif domain containing 5)
- Scrt2 (scratch family zinc finger 2)
- Senp3 (SUMO/sentrin specific peptidase 3)
- Serinc3 (serine incorporator 3)
- Sgip1 (SH3-domain GRB2-like (endophilin) interacting protein 1)
- Sirt1 (sirtuin 1)
- Sla2 (Src-like-adaptor 2)
- Slc25a35 (solute carrier family 25, member 35)
- Slc37a3 (solute carrier family 37 (glycerol-3-phosphate transporter), member 3)
- Sox4 (SRY (sex determining region Y)-box 4)
- Spred1 (sprouty protein with EVH-1 domain 1, related sequence)
- Spryd7 (SPRY domain containing 7)
- Srp72 (signal recognition particle 72)
- Szrd1 (SUZ RNA binding domain containing 1)
- Tanc2 (tetratricopeptide repeat, ankyrin repeat and coiled-coil containing 2)
- Tcf12 (transcription factor 12)
- Tgfbrap1 (transforming growth factor, beta receptor associated protein 1)
- Tmem178b (transmembrane protein 178B)
- Tmod3 (tropomodulin 3)
- Tomm70a (translocase of outer mitochondrial membrane 70A)
- Tox3 (TOX high mobility group box family member 3)
- Tppp (tubulin polymerization promoting protein)
- Ttyh1 (tweety family member 1)
- Xkr9 (XK related 9)
- Ypel2 (yippee like 2)
- Zbtb7c (zinc finger and BTB domain containing 7C)
- Zcchc24 (zinc finger, CCHC domain containing 24)
- Zfp36l1 (zinc finger protein 36, C3H type-like 1)
- ZNF23

Score weaker than -0.2, or not scored (312):
Hells, Prpf38b, Gxylt2, Rnf20, Ociad2, Bcl9, Dlg5, Slc38a9, Nfatc3, Rbm28, Ell2, Mmaa, Fubp3, Dgcr8, Bzw1, Myo1c, Klf3, Rab10, Pptc7, Trip12, Nbea, Enah, Syncrip, Ptprj, Wee1,
Cpe, Zdhhc17, Arhgef26, Wnt4, Cpox, Ufd1, Sh3pxd2a, Igsf3, P3h2, Tcf7l1, Kcna3, Bcl2l2, Brd4, Ebf2, Nmt1, Podxl, Ldb3, Sash1, Ikzf5, Ccnt2, Socs7, B3GNT1, Mpz, Rictor, Akip1,
Barx2, Atg7, Arl5a, Ipo8, Ski, Dtx1, Dcp1a, Picalm, Itpr1, Gabrb3, Baz2a, Tbl1x, Meis2, Fam107b, Hspa4l, Rorb, Lgr4, Rprd2, Mlxip, Dtx4, Tcf4, Nfia, Tmtc2, Zcchc14, Ngdn,
Ap1s1, Ssbp3, AC068987.1, Brpf3, Cdx2, Gga2, Mbnl1, Dyrk1a, Ogt, Nr4a2, Gucd1, C12orf5, Gpm6a, Tmem64, Haus5, Lrp2, Dcc, Klhl13, Il6ra, Tpm3, Plcb1, Cntnap2, Gpr176, Tfap2a, Ahsa2,
Sec31b, Rab14, Pakap, Mapk1, Dlg1, Ccpg1, Abca1, Kmt2d, Sec24d, Zfp654, Arl5b, Ptgr3, Trpm3, Elmod3, Arhgap29, Tsku, P4hb, Dynll2, Irf2bp2, Pigv, Creb1, Bcl9l, Fras1, Taok1, Zfhx4,
Rspo3, Foxk2, Trpc5, Afap1, Metap1, Trim71, Phf20, Slitrk4, Ktn1, Rere, Ppp1cc, Atxn7l1, Znrf1, Kxd1, Grhl1, Igf2bp3, RP11-343C2.12, Larp4b, Znrf3, Tnik, Wdfy2, Farp1, Slc16a6, Tubb1, Eps8,
CTD-2267D19.3, Zbtb20, Bcl11b, Agap2, Lsm5, Cntnap1, Trp53inp1, Hdac9, Zfp462, Xrn1, Snx18, Inpp4a, Hycc1, Zbtb21, Map1b, Ppargc1a, Rtkn2, Mgat3, Ap2a2, Cmtm6, Prdm6, Plxna2, Nfat5, Elavl2, Cdh11,
Septin11, Evx2, Tprg1l, Appl1, Scml2, Foxp2, Khdrbs1, Perp, Esr1, Runx2, Tgfbr2, Angptl2, Adamts9, Robo1, Tram2, Satb2, Rap1gap2, Spop, C2orf49, Slf2, Smc2, Tut4, Btbd1, Tial1, Elf2,
Cog8, Fbn2, Hecw2, Zfp91, Zfp335, Gapvd1, Dynll1, Acsl4, Pde3a, Cdk13, Tlcd5, Frmd5, Gp5, CYP3A5, Il1rapl1, Rreb1, Nrarp, Fgf18, Sgcz, Zfp62, Glis3, Tmem41a, Gnaq, Smarca5, Slc17a7,
Thsd4, Sf3b1, Pip4k2b, Anxa11, Npas3, F10, Zfp423, Slc4a4, Mon2, Ppm1k, Fbxw7, Sin3a, Khdrbs3, Rbfox2, Itga11, Atp2b1, Preb, Pdf, Arid3b, Aip, Gpbp1l1, Slc25a24, C10orf12, Rsrc2, Nxf1,
Phf13, Rab9b, Pcgf3, Gabpb2, Wnk1, Elavl4, Spry3, Smim14, Adcy6, Birc6, Ube2h, Prmt6, Zeb1, Rab1a, Runx1t1, Arap2, Rps6ka5, Ubn2, Caprin1, Ap5m1, Shc1, ZNF282, Csrnp3, Zbtb34, Ptprg,
Ube2r2, Psmb9, Xkr7, Chd5, Elovl6, Myo10, C20orf194, Camk1d, Bcl7a, Akap1, Trim44, Lrrc8d, Cpd, Zdhhc14, Lcor, Slc43a2, Clmn, Rims2, Gabbr2, Gan, Hmx1, Gdnf, Phlpp2, Hnrnpa2b1, Tnrc6b,
Eef1e1, Cdh2, Arrb1, Mideas, Zfhx3, Edem1, Atp8b1, Hmx3, Pofut4, Casp9, Fzd8, Rps6ka3

microRNA family: miR-204-5p/211-5p (seed UCCCUUU)
Members: mmu-miR-204-5p UUCCCUUUGUCAUCCUAUGCCU; mmu-miR-211-5p UUCCCUUUGUCAUCCUUUGCCU; mmu-miR-7670-3p UUCCCUUUCUGAAUAUCUGUAGA
